Pathway: Glycosphingolipid biosynthesis - globo and isoglobo series - Telopea speciosissima (New South Wales waratah)
KEGG pathway tss00603
Organism: Telopea speciosissima (New South Wales waratah) (Eukaryotes > Plants > Eudicots > Protea family)
Genes are placed on KEGG's reference pathway by orthology. The organism may not use every step.
Class: Metabolism > Glycan biosynthesis and metabolism

Reactions
Lactosylceramide => Globotriaosylceramide. UDP-D-galactose + Lactosylceramide <=> UDP + Globotriaosylceramide (R05960, EC 2.4.1.228). Catalysed by lactosylceramide 4-alpha-galactosyltransferase: 122640624, 122670787.
Globotriaosylceramide => Lactosylceramide. H2O + Globotriaosylceramide <=> D-Galactose + Lactosylceramide (R05961, EC 3.2.1.22). Catalysed by alpha-galactosidase: 122652994, 122652996, 122656724.
Globoside => Globotriaosylceramide. H2O + Globoside <=> N-Acetyl-D-galactosamine + Globotriaosylceramide (R05963, EC 3.2.1.52). Catalysed by hexosaminidase: 122642209, 122644198, 122666663, 122672882.
Globoside => IV4-alpha-Gal-Gb4Cer. UDP-D-galactose + Globoside <=> UDP + IV4-alpha-Gal-Gb4Cer (R11376, EC 2.4.1.228). Catalysed by lactosylceramide 4-alpha-galactosyltransferase: 122640624, 122670787.
NORint => NOR2 antigen. UDP-D-galactose + NORint <=> UDP + NOR2 antigen (R11377, EC 2.4.1.228). Catalysed by lactosylceramide 4-alpha-galactosyltransferase: 122640624, 122670787.
